Aromatic amino acid biosynthesis in Gudongella oleilytica W6

Genome GCF_004101785.1 (Tissierellia); 5 of 23 orthologous groups present.

- AroE, Shikimate 5-dehydrogenase (COG0169; EC 1.1.1.25): EC328_RS00750 (WP_128425024.1, 293 aa)
- AroK, Shikimate kinase (COG0703; EC 2.7.1.71): EC328_RS05970 (WP_128425949.1, 174 aa)
- AroA, 5-enolpyruvylshikimate-3-phosphate synthase (COG0128; EC 2.5.1.19): EC328_RS10490 (WP_240671488.1, 426 aa)
- AroC, Chorismate synthase (COG0082; EC 4.2.3.5): EC328_RS10485 (WP_128426740.1, 363 aa)
- AroH, Chorismate mutase AroH (COG4401; EC 5.4.99.5): EC328_RS05830 (WP_128425922.1, 120 aa)
Not found in this genome: AroGA (COG2876), AroG1 (COG0722), AroG2 (COG3200), AroB (COG0337), AroD (COG0710), AroQ (COG0757), AroK2 (COG1685), PheA (COG1605), PheA2 (COG0077), TyrA (COG0287), TrpE (COG0147), PabA (COG0512), TrpD (COG0547), TrpF (COG0135), TrpC (COG0134), TrpA (COG0159), TrpB (COG0133), TrpB2 (COG1350)
